Pathway: RNA polymerase - Remersonia thermophila
KEGG pathway rthe03020
Organism: Remersonia thermophila (Eukaryotes > Fungi > Ascomycetes > Sordariomycetes)
Projected from a reference pathway through KEGG orthologs, so not all of it need apply to this organism.
Class: Genetic Information Processing > Transcription

Genes
  VTJ83DRAFT_6702 (98128087): DNA-directed RNA polymerase I subunit RPA1 [K02999; EC 2.7.7.6]
  VTJ83DRAFT_4833 (98126010): DNA-directed RNA polymerase I subunit RPA12 [K03000]
  VTJ83DRAFT_658 (98127950): DNA-directed RNA polymerase I subunit RPA2 [K03002; EC 2.7.7.6]
  VTJ83DRAFT_4100 (98125197): DNA-directed RNA polymerase I subunit RPA43 [K03004]
  VTJ83DRAFT_1152 (98121924): DNA-directed RNA polymerase I subunit RPA49 [K03005]
  VTJ83DRAFT_418 (98125284): DNA-directed RNA polymerase II subunit RPB1 [K03006; EC 2.7.7.6]
  VTJ83DRAFT_441 (98125540): DNA-directed RNA polymerases I, II, and III subunit RPABC5 [K03007]
  VTJ83DRAFT_3440 (98124463): DNA-directed RNA polymerase II subunit RPB11 [K03008]
  VTJ83DRAFT_2457 (98123373): DNA-directed RNA polymerases I, II, and III subunit RPABC4 [K03009]
  VTJ83DRAFT_4473 (98125610): DNA-directed RNA polymerases I, II, and III subunit RPABC4 [K03009]
  VTJ83DRAFT_7564 (98129044): DNA-directed RNA polymerase II subunit RPB2 [K03010; EC 2.7.7.6]
  VTJ83DRAFT_6822 (98128220): DNA-directed RNA polymerase II subunit RPB3 [K03011]
  VTJ83DRAFT_2063 (98122936): DNA-directed RNA polymerase II subunit RPB4 [K03012]
  VTJ83DRAFT_4751 (98125919): DNA-directed RNA polymerases I, II, and III subunit RPABC1 [K03013]
  VTJ83DRAFT_1124 (98121893): DNA-directed RNA polymerases I, II, and III subunit RPABC2 [K03014]
  VTJ83DRAFT_1966 (98122827): DNA-directed RNA polymerase II subunit RPB7 [K03015]
  VTJ83DRAFT_5016 (98126214): DNA-directed RNA polymerases I, II, and III subunit RPABC3 [K03016]
  VTJ83DRAFT_2714 (98123659): DNA-directed RNA polymerase II subunit RPB9 [K03017]
  VTJ83DRAFT_7494 (98128966): DNA-directed RNA polymerase III subunit RPC1 [K03018; EC 2.7.7.6]
  VTJ83DRAFT_3730 (98124785): DNA-directed RNA polymerase III subunit RPC11 [K03019]
  VTJ83DRAFT_2571 (98123500): DNA-directed RNA polymerases I and III subunit RPAC2 [K03020]
  VTJ83DRAFT_6576 (98127946): DNA-directed RNA polymerase III subunit RPC2 [K03021; EC 2.7.7.6]
  VTJ83DRAFT_1956 (98122816): DNA-directed RNA polymerase III subunit RPC8 [K03022]
  VTJ83DRAFT_6266 (98127602): DNA-directed RNA polymerase III subunit RPC3 [K03023]
  VTJ83DRAFT_5168 (98126382): DNA-directed RNA polymerase III subunit RPC7 [K03024]
  VTJ83DRAFT_726 (98128706): DNA-directed RNA polymerase III subunit RPC6 [K03025]
  VTJ83DRAFT_5624 (98126889): DNA-directed RNA polymerase III subunit RPC4 [K03026]
  VTJ83DRAFT_2420 (98123333): DNA-directed RNA polymerases I and III subunit RPAC1 [K03027]
  VTJ83DRAFT_6566 (98127935): DNA-directed RNA polymerase III subunit RPC9 [K25304]
